Organism: Natrinema limicola JCM 13563. Proteins placed by automatic annotation (unreviewed entries).

Sub-pathway: XMP from IMP
Step 1 of 1: IMP dehydrogenase (EC 1.1.1.205). Genes: guaB (C476_09338, M0CDL0)
  IMP + NAD(+) + H2O = XMP + NADH + H(+) [RHEA:11708]

Pathway: XMP biosynthesis via de novo pathway (purine metabolism) in Natrinema limicola JCM 13563.
